Organism: Digitaria exilis
Source: MapMan bin assignment (PLAZA 5.0)

Synthase (12):
Dexi6A01G0004930, Dexi6B01G0004570, Dexi2A01G0029720, Dexi2B01G0028650, Dexi2B01G0028630, Dexi2B01G0028600, Dexi2A01G0029780, Dexi2B01G0028680, Dexi2A01G0029760, Dexi2B01G0028660, Dexi2A01G0029750, Dexi2A01G0029740

Synthase (3):
Dexi1B01G0022030, Dexi7A01G0006480, Dexi7B01G0007410

MapMan bin: Cell wall organisation > hemicellulose > mixed-linked glucan
Identifier: 21.2.4
Parent bin: Cell wall organisation > hemicellulose
Child terms with annotated genes: Cell wall organisation > hemicellulose > mixed-linked glucan > D-glucan synthase (CSLF) (12); Cell wall organisation > hemicellulose > mixed-linked glucan > D-glucan synthase (CSLH) (3)
